IMP biosynthesis via salvage pathway in Rasamsonia emersonii CBS 393.64

Class: Purine metabolism. Proteins placed by automatic annotation (unreviewed entries).

Other members. Genes: T310_5142 (A0A0F4YRF8)
